A KEGG organism pathway
Organism: Vibrio pelagius (Prokaryotes > Bacteria > other Gammaproteobacteria > Vibrio)
Derived from the reference map by orthology, which does not show that the pathway is active here.

Interactions and regulation (reference wiring, genes placed by orthology):
* Key: -> activation, -| inhibition, => induced expression, =| repressed expression, --- binding, -+- dissociation, ..> indirect effect, -/- lost interaction, ... state change.
* Orthophosphate is linked to the complex of pstB + pstA + pstC/LZI70_04235 [pstC] + LZI70_04250 [pstS] group (LZI70_04250 [pstS], LZI70_10015 [pstS], LZI70_18005 [pstS], LZI70_18495 [pstS]) (relation type not given)
* Tungstate is linked to the complex of LZI70_00440 [tupC] + LZI70_00435 [tupB] + LZI70_00430 [tupA] (relation type not given)
* Orthophosphoric monoester is linked to the complex of phnC + phnE + phnD/LZI70_20245 [phnD] (relation type not given)
* 4-Amino-5-hydroxymethyl-2-methylpyrimidine/N-Formyl-4-amino-5-aminomethyl-2-methylpyrimidine is linked to the complex of LZI70_17775 [thiZ] + LZI70_17770 [thiX] + LZI70_17765 [thiY] (relation type not given)
* L-Arginine is linked to the complex of artP + artQ + artM + LZI70_00625 [artI] (relation type not given)
* Spermidine/Putrescine is linked to the complex of potA + potB + potC + LZI70_00315 [potD]/LZI70_00320 [potD] (relation type not given)
* Thiamine is linked to the complex of thiQ + thiP + thiB (relation type not given)
* Fe3+ is linked to the complex of LZI70_09765 [afuC]/LZI70_15275 [afuC] + LZI70_09760 [afuB]/LZI70_15280 [afuB] + LZI70_09755 [afuA]/LZI70_15260 [afuA] (relation type not given)
* Molybdate is linked to the complex of modC + modB + modA (relation type not given)
* L-Amino acid is linked to the complex of LZI70_00040 [aapP] + LZI70_00045 [aapM] + LZI70_00050 [aapQ] + LZI70_00055 [aapJ] (relation type not given)
* L-Arginine/L-Ornithine is linked to the complex of LZI70_02030 [aotP] + LZI70_02020 [aotQ] + LZI70_02015 [aotM] + LZI70_01515 [aotJ]/LZI70_02025 [aotJ]/LZI70_02345 [aotJ] (relation type not given)
* S-Methyl-L-cysteine is linked to the complex of LZI70_06915 [yxeO] + LZI70_06910 [yxeN] + LZI70_06905 [yxeM] (relation type not given)
* Maltose/Maltodextrin is linked to the complex of malK/ugpC/LZI70_19580 [msmX] + malG + malF + malE (relation type not given)
* Betaine/Choline/L-Proline is linked to the complex of choV/proV/LZI70_00545 [proV] + choW/proW/LZI70_00540 [proW] + proX/LZI70_00535 [proX]/LZI70_18980 [proX] (relation type not given)
* Galactose oligosaccharide/Cyclomaltodextrin/Maltodextrin is linked to malK/ugpC/LZI70_19580 [msmX] (relation type not given)
* Melibiose/Raffinose/Isomaltotriose is linked to ugpC/LZI70_19580 [msmX] (relation type not given)
* Mannitol/D-Sorbitol is linked to malK/ugpC/LZI70_19580 [msmX] (relation type not given)
* D-Methionine is linked to the complex of metN + LZI70_10420 [metI] + metQ/LZI70_13335 [metQ] (relation type not given)
* Urea is linked to the complex of urtE + urtD + urtC + urtB + urtA (relation type not given)
* Sucrose/Maltose/alpha,alpha-Trehalose is linked to ugpC/LZI70_19580 [msmX] (relation type not given)
* Pectate/D-Galacturonate is linked to ugpC (relation type not given)
* Oligopeptide is linked to the complex of oppF/LZI70_14250 [oppF] + LZI70_11990 [oppD]/LZI70_14250 [oppF] + oppC + oppB + LZI70_11975 [oppA] (relation type not given)
* alpha,alpha-Trehalose/Maltose is linked to malK (relation type not given)
* Cellobiose is linked to ugpC/LZI70_19580 [msmX] (relation type not given)
* alpha-1,5-L-Arabinobiose/alpha-1,5-L-Arabinotriose/alpha-1,5-L-Arabinotetraose is linked to ugpC/LZI70_19580 [msmX] (relation type not given)
* Chitobiose is linked to ugpC/LZI70_19580 [msmX] (relation type not given)
* Phospholipid is linked to the complex of mlaF + mlaE + mlaC + mlaD + LZI70_08845 [mlaB] (relation type not given)
* D-Glucose/D-Mannose is linked to the complex of ugpC/LZI70_19580 [msmX] + LZI70_02650 [gtsC] + LZI70_02655 [gtsB] + LZI70_02660 [gtsA] (relation type not given)
* AI-2/D-Ribose/D-Xylose is linked to the complex of rbsA + rbsC + rbsB (relation type not given)

Genes:
* LZI70_00430: substrate-binding domain-containing protein [K05772]
* LZI70_00435: ABC transporter permease [K05773]
* LZI70_00440: energy-coupling factor ABC transporter ATP-binding protein [K06857; EC 7.3.2.6]
* LZI70_17765: ABC transporter substrate-binding protein [K15598]
* LZI70_17770: ABC transporter permease [K15599]
* LZI70_17775: ABC transporter ATP-binding protein [K15600]
* modA (LZI70_16555): molybdate ABC transporter substrate-binding protein [K02020]
* modB (LZI70_16560): molybdate ABC transporter permease subunit [K02018]
* modC (LZI70_16565): molybdenum ABC transporter ATP-binding protein ModC [K02017; EC 7.3.2.5]
* LZI70_09755: Fe(3+) ABC transporter substrate-binding protein [K02012]
* LZI70_15260: putative 2-aminoethylphosphonate ABC transporter substrate-binding protein [K02012]
* LZI70_09760: iron ABC transporter permease [K02011]
* LZI70_15280: putative 2-aminoethylphosphonate ABC transporter permease subunit [K02011]
* LZI70_09765: ABC transporter ATP-binding protein [K02010; EC 7.2.2.7]
* LZI70_15275: putative 2-aminoethylphosphonate ABC transporter ATP-binding protein [K02010; EC 7.2.2.7]
* thiB (LZI70_08740): thiamine ABC transporter substrate binding subunit [K02064]
* thiP (LZI70_08745): thiamine/thiamine pyrophosphate ABC transporter permease ThiP [K02063]
* thiQ (LZI70_08750): thiamine ABC transporter ATP-binding protein [K02062; EC 7.6.2.15]
* LZI70_00315: extracellular solute-binding protein [K11069]
* LZI70_00320: extracellular solute-binding protein [K11069]
* potC (LZI70_00310): spermidine/putrescine ABC transporter permease PotC [K11070]
* potB (LZI70_00305): spermidine/putrescine ABC transporter permease PotB [K11071]
* potA (LZI70_00300): spermidine/putrescine ABC transporter ATP-binding protein PotA [K11072; EC 7.6.2.11]
* LZI70_00535: ABC transporter substrate-binding protein [K02002]
* LZI70_18980: choline ABC transporter substrate-binding protein [K02002]
* proX (LZI70_20290): glycine betaine/L-proline ABC transporter substrate-binding protein ProX [K02002]
* LZI70_00540: proline/glycine betaine ABC transporter permease [K02001]
* choW (LZI70_18975): choline ABC transporter permease subunit [K02001]
* proW (LZI70_20285): glycine betaine/L-proline ABC transporter permease ProW [K02001]
* LZI70_00545: glycine betaine/L-proline ABC transporter ATP-binding protein [K02000; EC 7.6.2.9]
* choV (LZI70_18970): choline ABC transporter ATP-binding protein [K02000; EC 7.6.2.9]
* proV (LZI70_20280): glycine betaine/L-proline ABC transporter ATP-binding protein ProV [K02000; EC 7.6.2.9]
* malE (LZI70_18425): maltose/maltodextrin ABC transporter substrate-binding protein MalE [K10108]
* malF (LZI70_18420): maltose ABC transporter permease MalF [K10109]
* malG (LZI70_18415): maltose ABC transporter permease MalG [K10110]
* malK (LZI70_18430): maltose/maltodextrin ABC transporter ATP-binding protein MalK [K10111; EC 7.5.2.-]
* ugpC (LZI70_02645): sn-glycerol-3-phosphate ABC transporter ATP-binding protein UgpC [K10112; EC 7.5.2.-]
* LZI70_19580: ABC transporter ATP-binding protein [K10112; EC 7.5.2.-]
* ugpC (LZI70_14530): sn-glycerol-3-phosphate ABC transporter ATP-binding protein UgpC [K10195]
* mlaC (LZI70_08840): phospholipid-binding protein MlaC [K07323]
* mlaD (LZI70_08835): outer membrane lipid asymmetry maintenance protein MlaD [K02067]
* mlaE (LZI70_08830): lipid asymmetry maintenance ABC transporter permease subunit MlaE [K02066]
* LZI70_08845: lipid asymmetry maintenance protein MlaB [K07122]
* mlaF (LZI70_08825): phospholipid ABC transporter ATP-binding protein MlaF [K02065]
* LZI70_02660: ABC transporter substrate-binding protein [K17315]
* LZI70_02655: sugar ABC transporter permease [K17316]
* LZI70_02650: carbohydrate ABC transporter permease [K17317]
* rbsB (LZI70_15915): ribose ABC transporter substrate-binding protein RbsB [K10439]
* rbsC (LZI70_15920): ribose ABC transporter permease [K10440]
* rbsA (LZI70_15925): ribose ABC transporter ATP-binding protein RbsA [K10441; EC 7.5.2.7]
* rbsD (LZI70_15930): D-ribose pyranase [K06726; EC 5.4.99.62]
* LZI70_04250: phosphate ABC transporter substrate-binding protein PstS family protein [K02040]
* LZI70_10015: phosphate ABC transporter substrate-binding protein PstS family protein [K02040]
* LZI70_18005: phosphate ABC transporter substrate-binding protein [K02040]
* LZI70_18495: phosphate ABC transporter substrate-binding protein [K02040]
* LZI70_04235: ABC transporter permease subunit [K02037]
* pstC (LZI70_18490): phosphate ABC transporter permease subunit PstC [K02037]
* pstA (LZI70_04230): phosphate ABC transporter permease PstA [K02038]
* pstA (LZI70_18485): phosphate ABC transporter permease PstA [K02038]
* pstB (LZI70_04225): phosphate ABC transporter ATP-binding protein PstB [K02036; EC 7.3.2.1]
* pstB (LZI70_18480): phosphate ABC transporter ATP-binding protein PstB [K02036; EC 7.3.2.1]
* phnD (LZI70_14615): phosphate/phosphite/phosphonate ABC transporter substrate-binding protein [K02044]
* LZI70_20245: phosphate/phosphite/phosphonate ABC transporter substrate-binding protein [K02044]
* phnE (LZI70_14625): phosphonate ABC transporter, permease protein PhnE [K02042]
* phnE (LZI70_14630): phosphonate ABC transporter, permease protein PhnE [K02042]
* phnE (LZI70_20255): phosphonate ABC transporter, permease protein PhnE [K02042]
* phnC (LZI70_14620): phosphonate ABC transporter ATP-binding protein [K02041; EC 7.3.2.2]
* phnC (LZI70_20250): phosphonate ABC transporter ATP-binding protein [K02041; EC 7.3.2.2]
* LZI70_00625: lysine/arginine/ornithine ABC transporter substrate-binding protein [K09997]
* artM (LZI70_00615): arginine ABC transporter permease ArtM [K09998]
* artQ (LZI70_00620): arginine ABC transporter permease ArtQ [K09999]
* artP (LZI70_00630): arginine ABC transporter ATP-binding protein ArtP [K10000; EC 7.4.2.1]
* LZI70_00055: amino acid ABC transporter substrate-binding protein [K09969]
* LZI70_00050: amino acid ABC transporter permease [K09970]
* LZI70_00045: amino acid ABC transporter permease [K09971]
* LZI70_00040: amino acid ABC transporter ATP-binding protein [K09972; EC 7.4.2.1]
* LZI70_06905: amino acid ABC transporter substrate-binding protein [K16961]
* LZI70_06910: amino acid ABC transporter permease [K16962]
* LZI70_06915: amino acid ABC transporter ATP-binding protein [K16963]
* LZI70_01515: ABC transporter substrate-binding protein [K10022]
* LZI70_02025: ABC transporter substrate-binding protein [K10022]
* LZI70_02345: transporter substrate-binding domain-containing protein [K10022]
* LZI70_02015: ABC transporter permease [K10023]
* LZI70_02020: ABC transporter permease [K10024]
* LZI70_02030: ABC transporter ATP-binding protein [K10025; EC 7.4.2.1]
* metQ (LZI70_10415): methionine ABC transporter substrate-binding lipoprotein MetQ [K02073]
* LZI70_13335: MetQ/NlpA family ABC transporter substrate-binding protein [K02073]
* LZI70_10420: ABC transporter permease [K02072]
* metN (LZI70_10425): methionine ABC transporter ATP-binding protein MetN [K02071]
* urtA (LZI70_04065): urea ABC transporter substrate-binding protein [K11959]
* urtB (LZI70_04060): urea ABC transporter permease subunit UrtB [K11960]
* urtC (LZI70_04055): urea ABC transporter permease subunit UrtC [K11961]
* urtD (LZI70_04050): urea ABC transporter ATP-binding protein UrtD [K11962]
* urtE (LZI70_04045): urea ABC transporter ATP-binding subunit UrtE [K11963]
* LZI70_11975: ABC transporter substrate-binding protein [K15580]
* oppB (LZI70_11980): oligopeptide ABC transporter permease OppB [K15581]
* oppC (LZI70_11985): oligopeptide ABC transporter permease OppC [K15582]
* LZI70_11990: ABC transporter ATP-binding protein [K15583]
* LZI70_14250: ABC transporter ATP-binding protein [K10823, K15583]
* oppF (LZI70_11995): murein tripeptide/oligopeptide ABC transporter ATP binding protein OppF [K10823]
* sapA (LZI70_12640): peptide ABC transporter substrate-binding protein SapA [K19226]
* LZI70_12635: ABC transporter permease subunit [K19227]
* LZI70_12630: ABC transporter permease subunit [K19228]
* LZI70_12625: ATP-binding cassette domain-containing protein [K19229]
* LZI70_12620: ATP-binding cassette domain-containing protein [K19230]
* LZI70_12340: extracellular solute-binding protein [K13893]

The pathway described above: ABC transporters - Vibrio pelagius
KEGG pathway vpg02010
Class: Environmental Information Processing > Membrane transport

The ATP-binding cassette (ABC) transporters form one of the largest known protein families, and are widespread in bacteria, archaea, and eukaryotes. They couple ATP hydrolysis to active transport of a wide variety of substrates such as ions, sugars, lipids, sterols, peptides, proteins, and drugs. The structure of a prokaryotic ABC transporter usually consists of three components; typically two integral membrane proteins each having six transmembrane segments, two peripheral proteins that bind and hydrolyze ATP, and a periplasmic (or lipoprotein) substrate-binding protein. Many of the genes for the three components form operons as in fact observed in many bacterial and archaeal genomes. On the other hand, in a typical eukaryotic ABC transporter, the membrane spanning protein and the ATP-binding protein are fused, forming a multi-domain protein with the membrane-spanning domain (MSD) and the nucleotide-binding domain (NBD).
